Organism: Rattus norvegicus (translated from human by orthology)
Evidence: text mining, prediction, high-throughput screens or automatic expansion of pathway diagrams; not curated as such by hand

Text-mined or predicted regulation:
Transcription factors without a cited paper, each regulates transcription of [this gene product]: A0A8I5ZMQ8, Egr1, Ets1, Foxa1, Hnf4a, Mitf, Tfap2c, Zfp263 [PAZAR, DoRothEA confidence D]; A6HIJ2, A6K0R2, Mef2a, Pax5, Thap1, Yy1 [ReMap, DoRothEA confidence D]; Fos [PAZAR, ReMap, DoRothEA confidence B]; Nfkb1 [ARACNe-GTEx, ReMap, DoRothEA confidence C]

Target: A6JLG1
Identifier: A6JLG1